Pathway: RNA polymerase - Coraliomargarita algicola
KEGG pathway calg03020
Organism: Coraliomargarita algicola (Prokaryotes > Bacteria > Verrucomicrobiota > Coraliomargarita)
Genes are placed on KEGG's reference pathway by orthology. The organism may not use every step.
Only part of this genome's gene assignments is listed here.
Class: Genetic Information Processing > Transcription

## Genes
SH580_10080: DNA-directed RNA polymerase subunit alpha [K03040; EC 2.7.7.6]
rpoB (SH580_04570): DNA-directed RNA polymerase subunit beta [K03043; EC 2.7.7.6]
rpoC (SH580_04565): DNA-directed RNA polymerase subunit beta' [K03046; EC 2.7.7.6]
